Organism: Acinetobacter baumannii AB0057. Proteins placed by automatic annotation (unreviewed entries).

Sub-pathway: UDP-N-acetyl-alpha-D-glucosamine from N-acetyl-alpha-D-glucosamine 1-phosphate
Step 1 of 1: UDP-N-acetylglucosamine diphosphorylase (EC 2.7.7.23); glucosamine-1-phosphate N-acetyltransferase (EC 2.3.1.157). Genes: glmU (AB57_3844, A0A7U3YA16)
  N-acetyl-alpha-D-glucosamine 1-phosphate + UTP + H(+) = UDP-N-acetyl-alpha-D-glucosamine + diphosphate [RHEA:13509]
  alpha-D-glucosamine 1-phosphate + acetyl-CoA = N-acetyl-alpha-D-glucosamine 1-phosphate + CoA + H(+) [RHEA:13725]

Pathway: UDP-N-acetyl-alpha-D-glucosamine biosynthesis (nucleotide-sugar biosynthesis) in Acinetobacter baumannii AB0057.
